Sulfur metabolism in Pseudonaja textilis

Class: Energy metabolism. Proteins placed by automatic annotation (unreviewed entries).

Member: sulfite oxidase (EC 1.8.3.1). Genes: SUOX (A0A670YAF0)
  sulfite + O2 + H2O = sulfate + H2O2 [RHEA:24600]
